Polypeptide chain elongation in Sedimentisphaera salicampi

Class: Protein biosynthesis. Proteins placed by automatic annotation (unreviewed entries).

Other members. Genes: efp (STSP1_01404, A0A1W6LMN0)
